A KEGG organism pathway
Organism: Peromyscus leucopus (white-footed mouse) (Eukaryotes > Animals > Mammals > Rodents)
Derived from the reference map by orthology, which does not show that the pathway is active here.

[Reaction sequence 1]
1. Uracil <=> 5,6-Dihydrouracil. 5,6-Dihydrouracil + NADP+ <=> Uracil + NADPH + H+ (R00978, EC 1.3.1.2). Catalysed by dihydropyrimidine dehydrogenase (NADP+): Dpyd (114700463).
2. 5,6-Dihydrouracil <=> 3-Ureidopropionate. 5,6-Dihydrouracil + H2O <=> 3-Ureidopropionate (R02269, EC 3.5.2.2). Catalysed by dihydropyrimidinase: Dpys (114699923).
3. 3-Ureidopropionate <=> beta-Alanine. 3-Ureidopropionate + H2O <=> beta-Alanine + CO2 + Ammonia (R00905, EC 3.5.1.6). Catalysed by beta-ureidopropionase: Upb1 (114696484).
4. New starting compound: Thymine => (R)-5,6-Dihydrothymine. (R)-5,6-Dihydrothymine + NADP+ <=> Thymine + NADPH + H+ (R01415, EC 1.3.1.2). Catalysed by dihydropyrimidine dehydrogenase (NADP+): Dpyd.
5. (R)-5,6-Dihydrothymine => (R)-3-Ureidoisobutyrate. (R)-5,6-Dihydrothymine + H2O <=> (R)-3-Ureidoisobutyrate (R03055, EC 3.5.2.2). Catalysed by dihydropyrimidinase: Dpys.
6. (R)-3-Ureidoisobutyrate => (R)-3-Amino-2-methylpropanoate. (R)-3-Ureidoisobutyrate + H2O <=> (R)-3-Amino-2-methylpropanoate + CO2 + Ammonia (R04666, EC 3.5.1.6). Catalysed by beta-ureidopropionase: Upb1.

[Reaction sequence 2 (genes listed for only part of it)]
1. Propanoyl-CoA <=> Propenoyl-CoA. Electron-transferring flavoprotein + Propanoyl-CoA <=> Reduced electron-transferring flavoprotein + Propenoyl-CoA (R04432, EC 1.3.8.1). Catalysed by butyryl-CoA dehydrogenase: Acads (114681328). Alternatively: Propanoyl-CoA + Oxygen <=> Propenoyl-CoA + Hydrogen peroxide (R12356, EC 1.3.3.6). Catalysed by acyl-CoA oxidase: Acox3 (114702051), Acox1 (114707102).
2. Propenoyl-CoA <=> 3-Hydroxypropionyl-CoA. 3-Hydroxypropionyl-CoA <=> Propenoyl-CoA + H2O (R03045, EC 4.2.1.17). Catalysed by enoyl-CoA hydratase: Echs1 (114693360); enoyl-CoA hydratase / 3-hydroxyacyl-CoA dehydrogenase / 3,2-trans-enoyl-CoA isomerase: Ehhadh (114684255), 114684664, 114687893; enoyl-CoA hydratase / long-chain 3-hydroxyacyl-CoA dehydrogenase: Hadha (114696488).
3. 3-Hydroxypropionyl-CoA <=> 3-Hydroxypropanoate. 3-Hydroxypropanoate + CoA <=> 3-Hydroxypropionyl-CoA + H2O (R03158, EC 3.1.2.4). Catalysed by 3-hydroxyisobutyryl-CoA hydrolase: Hibch (114705116).
4. 3-Hydroxypropanoate <=> 3-Oxopropanoate. Reaction R01608. No gene is listed for this step.
5. 3-Oxopropanoate => Acetyl-CoA. 3-Oxopropanoate + CoA + NAD+ <=> Acetyl-CoA + CO2 + NADH + H+ (R00705, EC 1.2.1.18, 1.2.1.27). Catalysed by malonate-semialdehyde dehydrogenase (acetylating) / methylmalonate-semialdehyde dehydrogenase: Aldh6a1 (114698244). Alternatively: 3-Oxopropanoate + CoA + NADP+ <=> Acetyl-CoA + CO2 + NADPH + H+ (R00706, EC 1.2.1.18). Catalysed by malonate-semialdehyde dehydrogenase (acetylating) / methylmalonate-semialdehyde dehydrogenase: Aldh6a1.

[Further reactions]
- beta-Alanine <=> 3-Oxopropanoate. beta-Alanine + 2-Oxoglutarate <=> 3-Oxopropanoate + L-Glutamate (R00908, EC 2.6.1.19). Catalysed by 4-aminobutyrate aminotransferase / (S)-3-amino-2-methylpropionate transaminase: Abat (114695524).
- beta-Alanine <=> beta-Alanyl-L-lysine. ATP + L-Lysine + beta-Alanine <=> ADP + Orthophosphate + beta-Alanyl-L-lysine (R00910, EC 6.3.2.11). Catalysed by carnosine synthase: Carns1 (114685990).
- beta-Alanine => beta-Alanyl-L-arginine. ATP + L-Arginine + beta-Alanine <=> ADP + Orthophosphate + beta-Alanyl-L-arginine (R00912, EC 6.3.2.11). Catalysed by carnosine synthase: Carns1.
- beta-Alanine => Carnosine. ATP + L-Histidine + beta-Alanine <=> ADP + Orthophosphate + Carnosine (R01164, EC 6.3.2.11). Catalysed by carnosine synthase: Carns1.
- Carnosine => beta-Alanine + L-Histidine. Carnosine + H2O <=> beta-Alanine + L-Histidine (R01166, EC 3.4.13.18, 3.4.13.20). Catalysed by beta-Ala-His dipeptidase: Cndp1 (114696268); cytosolic nonspecific dipeptidase: Cndp2 (114696266).
- beta-Alanine => beta-Alanyl-N(pi)-methyl-L-histidine. ATP + N(pi)-Methyl-L-histidine + beta-Alanine <=> ADP + Orthophosphate + beta-Alanyl-N(pi)-methyl-L-histidine (R03286, EC 6.3.2.11). Catalysed by carnosine synthase: Carns1.
- beta-Alanyl-N(pi)-methyl-L-histidine => beta-Alanine. beta-Alanyl-N(pi)-methyl-L-histidine + H2O <=> beta-Alanine + N(pi)-Methyl-L-histidine (R03288, EC 3.4.13.20). Catalysed by beta-Ala-His dipeptidase: Cndp1.
- L-Aspartate => beta-Alanine. L-Aspartate <=> beta-Alanine + CO2 (R00489, EC 4.1.1.11, 4.1.1.15). Catalysed by glutamate decarboxylase: Gad1 (114701793); sulfinoalanine decarboxylase / aspartate 1-decarboxylase: Csad (114696633), Gadl1 (114704976).
- Malonyl-CoA => Acetyl-CoA. Malonyl-CoA <=> Acetyl-CoA + CO2 (R00233, EC 4.1.1.9). Catalysed by malonyl-CoA decarboxylase: Mlycd (114697464).
- Spermine => Spermidine + 3-Aminopropanal. Spermine + Oxygen + H2O <=> Spermidine + 3-Aminopropanal + Hydrogen peroxide (R09076, EC 1.5.3.16). Catalysed by spermine oxidase: Smox (114699518).
- 3-Aminopropanal => beta-Alanine. 3-Aminopropanal + NAD+ + H2O <=> beta-Alanine + NADH + H+ (R00904, EC 1.2.1.3, 1.2.1.5). Catalysed by aldehyde dehydrogenase (NAD+): Aldh2 (114681892), Aldh3a2 (114683273), Aldh1b1 (114684962), Aldh16a1 (114687173); aldehyde dehydrogenase (NAD(P)+): Aldh3a1 (114683275), Aldh3b1 (114694660), 114695284, 114695306; aldehyde dehydrogenase family 9 member A1: Aldh9a1 (114689914), 114694603, 114695271; aldehyde dehydrogenase family 7 member A1: Aldh7a1 (114706088).
- 4-Aminobutyraldehyde => 4-Aminobutanoate. 4-Aminobutyraldehyde + NAD+ + H2O <=> 4-Aminobutanoate + NADH + H+ (R02549, EC 1.2.1.3). Catalysed by aldehyde dehydrogenase (NAD+): Aldh2, Aldh3a2, Aldh1b1, Aldh16a1; aldehyde dehydrogenase family 9 member A1: Aldh9a1, 114694603, 114695271; aldehyde dehydrogenase family 7 member A1: Aldh7a1.
- 1,3-Diaminopropane => 3-Aminopropanal. 1,3-Diaminopropane + Oxygen + H2O <=> 3-Aminopropanal + Ammonia + Hydrogen peroxide (R03139, EC 1.4.3.21). Catalysed by primary-amine oxidase: Aoc3 (114682821), Aoc2 (114682828).

This pathway is beta-Alanine metabolism - Peromyscus leucopus (white-footed mouse).
KEGG pathway pleu00410
Class: Metabolism > Metabolism of other amino acids

[Modules complete in this genome]
- Pyrimidine degradation, uracil => beta-alanine, thymine => 3-aminoisobutanoate (M00046)
